16bestgem Chordaria linearis: phytate degradation II
Organism: Chordaria linearis
8 reactions and 3 genes.

1. 6-phytase (RXN-10940)
   phytate + H2O -> D-myo-inositol (1,2,3,4,5)-pentakisphosphate + phosphate  (cytosol)
   Genes: (C_linearis_contig5_11572_1) or (C_linearis_contig46_11005_1) or (C_linearis_contig146_3026_1)

2. RXN-7301
   D-myo-inositol (1,2,3,4,5)-pentakisphosphate + H2O -> D-myo-inositol (1,2,3,4) tetrakisphosphate + phosphate  (cytosol)
   Genes: (C_linearis_contig46_11005_1) or (C_linearis_contig5_11572_1) or (C_linearis_contig146_3026_1)

3. RXN-7302
   D-myo-inositol (1,2,3,4) tetrakisphosphate + H2O -> D-myo-inositol (1,2,3) trisphosphate + phosphate  (cytosol)
   Genes: (C_linearis_contig46_11005_1) or (C_linearis_contig5_11572_1) or (C_linearis_contig146_3026_1)

4. RXN-7250
   D-myo-inositol (1,2,3) trisphosphate + H2O -> D-myo-inositol (1,2) bisphosphate + phosphate  (cytosol)
   Genes: (C_linearis_contig46_11005_1) or (C_linearis_contig5_11572_1) or (C_linearis_contig146_3026_1)

5. RXN-7246
   D-myo-inositol (1,2) bisphosphate + H2O -> 1D-myo-inositol 2-monophosphate + phosphate  (cytosol)
   Genes: (C_linearis_contig46_11005_1) or (C_linearis_contig5_11572_1) or (C_linearis_contig146_3026_1)

6. RXN-7303
   D-myo-inositol (1,2,3,4) tetrakisphosphate + H2O -> D-myo-inositol (2,3,4) trisphosphate + phosphate  (cytosol)
   Genes: (C_linearis_contig46_11005_1) or (C_linearis_contig5_11572_1) or (C_linearis_contig146_3026_1)

7. RXN-7304
   D-myo-inositol (2,3,4) trisphosphate + H2O -> D-myo-inositol (2,4) bisphosphate + phosphate  (cytosol)
   Genes: (C_linearis_contig46_11005_1) or (C_linearis_contig5_11572_1) or (C_linearis_contig146_3026_1)

8. RXN-7305
   D-myo-inositol (2,4) bisphosphate + H2O -> 1D-myo-inositol 2-monophosphate + phosphate  (cytosol)
   Genes: (C_linearis_contig46_11005_1) or (C_linearis_contig5_11572_1) or (C_linearis_contig146_3026_1)